Pathway: Lysine degradation - Juglans regia (English walnut)
KEGG pathway jre00310
Organism: Juglans regia (English walnut) (Eukaryotes > Plants > Eudicots > Walnut family)
Derived from the reference map by orthology, which does not show that the pathway is active here.
Class: Metabolism > Amino acid metabolism

## Reactions
- Crotonoyl-CoA => (S)-3-Hydroxybutanoyl-CoA. (S)-3-Hydroxybutanoyl-CoA <=> Crotonoyl-CoA + H2O (R03026, EC 4.2.1.17). Catalysed by enoyl-CoA hydratase: 109021206.
- Acetoacetyl-CoA => Acetyl-CoA. 2 Acetyl-CoA <=> CoA + Acetoacetyl-CoA (R00238, EC 2.3.1.9). Catalysed by acetyl-CoA C-acetyltransferase: 109000726, 109003620, 109011858.
- 2-Oxoadipate => (R)-2-Hydroxyglutarate. 2-Oxoadipate + Oxygen <=> (R)-2-Hydroxyglutarate + CO2 (R13011, EC 1.13.11.93). Catalysed by 2-oxoadipate dioxygenase/decarboxylase: 108984712.
- L-Lysine => N6-(L-1,3-Dicarboxypropyl)-L-lysine. N6-(L-1,3-Dicarboxypropyl)-L-lysine + NADP+ + H2O <=> L-Lysine + 2-Oxoglutarate + NADPH + H+ (R00716, EC 1.5.1.8). Catalysed by alpha-aminoadipic semialdehyde synthase: 108993578.
- N6-(L-1,3-Dicarboxypropyl)-L-lysine <=> L-2-Aminoadipate 6-semialdehyde. N6-(L-1,3-Dicarboxypropyl)-L-lysine + NAD+ + H2O <=> L-Glutamate + L-2-Aminoadipate 6-semialdehyde + NADH + H+ (R02313, EC 1.5.1.9). Catalysed by alpha-aminoadipic semialdehyde synthase: 108993578.
- L-2-Aminoadipate 6-semialdehyde => L-2-Aminoadipate. L-2-Aminoadipate 6-semialdehyde + NAD+ + H2O <=> L-2-Aminoadipate + NADH + H+ (R03102, EC 1.2.1.31). Catalysed by aldehyde dehydrogenase family 7 member A1: 109009030.
- L-2-Aminoadipate 6-semialdehyde => L-2-Aminoadipate. L-2-Aminoadipate 6-semialdehyde + NADP+ + H2O <=> L-2-Aminoadipate + NADPH + H+ (R03103, EC 1.2.1.31). Catalysed by aldehyde dehydrogenase family 7 member A1: 109009030.
- [Dihydrolipoyllysine-residue succinyltransferase] S-glutaryldihydrolipoyllysine => Glutaryl-CoA. Glutaryl-CoA + Enzyme N6-(dihydrolipoyl)lysine <=> CoA + [Dihydrolipoyllysine-residue succinyltransferase] S-glutaryldihydrolipoyllysine (R02571, EC 2.3.1.61). Catalysed by 2-oxoglutarate dehydrogenase E2 component (dihydrolipoamide succinyltransferase): 108984324, 109012598, 109014304.
- Enzyme N6-(dihydrolipoyl)lysine => Enzyme N6-(lipoyl)lysine. Enzyme N6-(dihydrolipoyl)lysine + NAD+ <=> Enzyme N6-(lipoyl)lysine + NADH + H+ (R07618, EC 1.8.1.4). Catalysed by dihydrolipoyl dehydrogenase: 108979233, 108986181, 108994825.
- L-Pipecolate => (S)-2,3,4,5-Tetrahydropyridine-2-carboxylate. L-Pipecolate + Oxygen <=> (S)-2,3,4,5-Tetrahydropyridine-2-carboxylate + Hydrogen peroxide (R02204, EC 1.5.3.7). Catalysed by sarcosine oxidase / L-pipecolate oxidase: 108988729, 109009560.
- Protein lysine => Protein N6-methyl-L-lysine. Protein lysine + S-Adenosyl-L-methionine <=> Protein N6-methyl-L-lysine + S-Adenosyl-L-homocysteine (R03875, EC 2.1.1.354, 2.1.1.355, 2.1.1.356, 2.1.1.357, 2.1.1.368, 2.1.1.369, 2.1.1.60). Catalysed by [histone H3]-lysine9 N-trimethyltransferase EHMT: 108981017, 108991569, 109001855; [histone H3]-lysine4/36 N-trimethyltransferase SMYD: 108986398; [histone H3]-lysine27 N-trimethyltransferase EZH2: 109007312, 109007313; [histone H3]-lysine36 N-dimethyltransferase SETMAR: 109003288; calmodulin-lysine N-methyltransferase: 108997723; [histone H3]-lysine4 N-trimethyltransferase ATXR3: 108981196, 109010146; [histone H3]-lysine9 N-dimethyltransferase: 108980180, 108989442; [histone H3]-lysine27 N-methyltransferase: 108990487, 108994017.
- Protein N6-methyl-L-lysine => Protein N6,N6-dimethyl-L-lysine. S-Adenosyl-L-methionine + Protein N6-methyl-L-lysine <=> S-Adenosyl-L-homocysteine + Protein N6,N6-dimethyl-L-lysine (R04866, EC 2.1.1.354, 2.1.1.355, 2.1.1.356, 2.1.1.357, 2.1.1.368, 2.1.1.60). Catalysed by [histone H3]-lysine9 N-trimethyltransferase EHMT: 108981017, 108991569, 109001855; [histone H3]-lysine4/36 N-trimethyltransferase SMYD: 108986398; [histone H3]-lysine27 N-trimethyltransferase EZH2: 109007312, 109007313; [histone H3]-lysine36 N-dimethyltransferase SETMAR: 109003288; calmodulin-lysine N-methyltransferase: 108997723; [histone H3]-lysine4 N-trimethyltransferase ATXR3: 108981196, 109010146; [histone H3]-lysine9 N-dimethyltransferase: 108980180, 108989442.
- Protein N6,N6-dimethyl-L-lysine => Protein N6,N6,N6-trimethyl-L-lysine. S-Adenosyl-L-methionine + Protein N6,N6-dimethyl-L-lysine <=> S-Adenosyl-L-homocysteine + Protein N6,N6,N6-trimethyl-L-lysine (R04867, EC 2.1.1.354, 2.1.1.355, 2.1.1.356, 2.1.1.60). Catalysed by [histone H3]-lysine9 N-trimethyltransferase EHMT: 108981017, 108991569, 109001855; [histone H3]-lysine4/36 N-trimethyltransferase SMYD: 108986398; [histone H3]-lysine27 N-trimethyltransferase EZH2: 109007312, 109007313; calmodulin-lysine N-methyltransferase: 108997723; [histone H3]-lysine4 N-trimethyltransferase ATXR3: 108981196, 109010146.
- 4-Trimethylammoniobutanal => 4-Trimethylammoniobutanoate. 4-Trimethylammoniobutanal + NAD+ + H2O <=> 4-Trimethylammoniobutanoate + NADH + H+ (R03283, EC 1.2.1.3). Catalysed by aldehyde dehydrogenase (NAD+): 108983383, 108983652, 108985392, 108985444, 108994687, 108996365, 108998675, 108999220, 109018422, 118344148; aldehyde dehydrogenase family 7 member A1: 109009030.

## Compounds on the reference map, across all species
Acetyl-CoA; 2-Oxoglutarate; Glycine; Succinate; L-Lysine; Thiamin diphosphate; Butanoyl-CoA; Acetoacetate; 2-Oxoadipate; Acetoacetyl-CoA; L-Pipecolate; 5-Aminopentanoate; N6-(L-1,3-Dicarboxypropyl)-L-lysine; (S)-2,3,4,5-Tetrahydropyridine-2-carboxylate; Carnitine; Glutarate; Glutaryl-CoA; D-Lysine; Crotonoyl-CoA; L-2-Aminoadipate; 5-Aminopentanamide; (R)-2-Hydroxyglutarate; (3S)-3,6-Diaminohexanoate; (S)-3-Hydroxybutanoyl-CoA; 4-Trimethylammoniobutanal; 4-Trimethylammoniobutanoate; (3S,5S)-3,5-Diaminohexanoate; Procollagen 5-hydroxy-L-lysine; (3S)-3-Hydroxy-N6,N6,N6-trimethyl-L-lysine; Cadaverine; Protein lysine; N6-Acetyl-L-lysine; 5-Acetamidopentanoate; (S)-2-Hydroxyglutarate; 6-Amino-2-oxohexanoate; 5-Oxopentanoate; 5-Phosphooxy-L-lysine; (S)-5-Amino-3-oxohexanoic acid; N6,N6,N6-Trimethyl-L-lysine; D-Lysopine; L-2-Aminoadipate 6-semialdehyde; Delta1-Piperideine-2-carboxylate; 5-(D-Galactosyloxy)-L-lysine-procollagen; (2R,5S)-2,5-Diaminohexanoate; L-3-Aminobutyryl-CoA; Protein N6-methyl-L-lysine; Protein N6,N6-dimethyl-L-lysine; Protein N6,N6,N6-trimethyl-L-lysine; 6-Acetamido-2-oxohexanoate; 2-Amino-5-oxohexanoate; [Dihydrolipoyllysine-residue succinyltransferase] S-glutaryldihydrolipoyllysine; 5-Aminopentanal; Enzyme N6-(lipoyl)lysine; Enzyme N6-(dihydrolipoyl)lysine; L-Hydroxylysine; 4-Carboxy-1-hydroxybutyryl-ThPP

## Related pathways
- Citrate cycle (TCA cycle); Lysine biosynthesis; Biotin metabolism
